Pathway: Phenylalanine metabolism - Vibrio gazogenes
KEGG pathway vga00360
Organism: Vibrio gazogenes (Prokaryotes > Bacteria > other Gammaproteobacteria > Vibrio)
Derived from the reference map by orthology, which does not show that the pathway is active here.
Class: Metabolism > Amino acid metabolism

Reactions:
- Phenylpyruvate <=> L-Phenylalanine. L-Phenylalanine + 2-Oxoglutarate <=> Phenylpyruvate + L-Glutamate (R00694, EC 2.6.1.57, 2.6.1.9). Catalysed by histidinol-phosphate aminotransferase: BSQ33_02640; aromatic-amino-acid transaminase: BSQ33_01930, BSQ33_21150.
- D-Phenylalanine <=> Phenylpyruvate. D-Phenylalanine + 2-Oxoglutarate <=> Phenylpyruvate + D-Glutamate (R01582, EC 2.6.1.21). Catalysed by D-alanine transaminase: BSQ33_02990.
- 2-Phenylacetamide => Phenylacetic acid. 2-Phenylacetamide + H2O <=> Phenylacetic acid + Ammonia (R02540, EC 3.5.1.4). Catalysed by amidase: BSQ33_18185.
- L-Phenylalanine => N-Acetyl-L-phenylalanine. Acetyl-CoA + L-Phenylalanine <=> CoA + N-Acetyl-L-phenylalanine (R00693, EC 2.3.1.53). Catalysed by L-phenylalanine/L-methionine N-acetyltransferase: BSQ33_18565.
- L-Phenylalanine => 2-Phenylacetamide. L-Phenylalanine + Oxygen <=> 2-Phenylacetamide + CO2 (R00698, EC 1.11.1.21). Catalysed by catalase-peroxidase: BSQ33_13360.
